IL19
Organism: Homo sapiens
Evidence: text mining, prediction, high-throughput screens or automatic expansion of pathway diagrams; not curated as such by hand
Identifier: Q9UHD0
Protein name: Interleukin-19

Text-mined or predicted regulation:
1. RUNX1 (Runt-related transcription factor 1) induces transcription of IL19 [ExTRI; PMID 16631120]
2. TP53 (Cellular tumor antigen p53) regulates transcription of IL19 [PAZAR, DoRothEA confidence D; PMID 21394211]
3. Transcription factors without a cited paper, each regulates transcription of IL19: CEBPA, ESR1, ETS1, FOXA1, MITF, PRDM14, STAT1, TFAP2C [PAZAR, DoRothEA confidence D]; IRF4, NR5A2, PBX2, SATB1 [ReMap, DoRothEA confidence D]